Target: Ndfip2
Organism: Rattus norvegicus (translated from human by orthology)
Evidence: text mining, prediction, high-throughput screens or automatic expansion of pathway diagrams; not curated as such by hand
Identifier: F1M1W4

Text-mined or predicted regulation:
Transcription factors without a cited paper, each regulates transcription of Ndfip2: A0A8I5ZMQ8, A6IHU9, E2f4, Egr1, Ets1, Fos, Foxa1, Gata2, Gata3, Hnf4a, Prdm14, Tfap2c [PAZAR, DoRothEA confidence D]